# Cytoskeleton organisation > microfilament network > actin polymerisation

Organism: Calamus simplicifolius
Source: MapMan bin assignment (PLAZA 5.0)

Cytoskeleton organisation > microfilament network > actin polymerisation > Arp2/3 actin polymerization initiation complex (13):
CALSI_Maker00027371, CALSI_Maker00051194, CALSI_Maker00051193, CALSI_Maker00031557, CALSI_Maker00045843, CALSI_Maker00023391, CALSI_Maker00045117, CALSI_Maker00026427, CALSI_Maker00040314, CALSI_Maker00016378, CALSI_Maker00027055, CALSI_Maker00017040, CALSI_Maker00030442

Cytoskeleton organisation > microfilament network > actin polymerisation > SCAR/WAVE ARP2/3-activating complex (14):
CALSI_Maker00006945, CALSI_Maker00010854, CALSI_Maker00019097, CALSI_Maker00022295, CALSI_Maker00024679, CALSI_Maker00026894, CALSI_Maker00027048, CALSI_Maker00029251, CALSI_Maker00035130, CALSI_Maker00035504, CALSI_Maker00040557, CALSI_Maker00041262, CALSI_Maker00043601, CALSI_Maker00046841

Cytoskeleton organisation > microfilament network > actin polymerisation > profilin actin nucleation protein (10):
CALSI_Maker00000972, CALSI_Maker00006672, CALSI_Maker00006681, CALSI_Maker00048170, CALSI_Maker00020180, CALSI_Maker00033639, CALSI_Maker00000974, CALSI_Maker00048853, CALSI_Maker00033659, CALSI_Maker00048167

Cytoskeleton organisation > microfilament network > actin polymerisation > fimbrin actin-crosslinking factor (6):
CALSI_Maker00023254, CALSI_Maker00012681, CALSI_Maker00004377, CALSI_Maker00006921, CALSI_Maker00006920, CALSI_Maker00034012

Cytoskeleton organisation > microfilament network > actin polymerisation > villin actin-crosslinking factor (9):
CALSI_Maker00003887, CALSI_Maker00003349, CALSI_Maker00029862, CALSI_Maker00044225, CALSI_Maker00025724, CALSI_Maker00011427, CALSI_Maker00014981, CALSI_Maker00050644, CALSI_Maker00001285

Cytoskeleton organisation > microfilament network > actin polymerisation > formin actin filament elongation factor activities (16):
CALSI_Maker00000717, CALSI_Maker00005691, CALSI_Maker00005872, CALSI_Maker00005967, CALSI_Maker00008799, CALSI_Maker00012236, CALSI_Maker00015768, CALSI_Maker00021292, CALSI_Maker00026109, CALSI_Maker00026932, CALSI_Maker00032000, CALSI_Maker00032991, CALSI_Maker00038637, CALSI_Maker00040021, CALSI_Maker00045468, CALSI_Maker00046154

Cytoskeleton organisation > microfilament network > actin polymerisation > actin capping protein heterodimer (5):
CALSI_Maker00020387 CALSI_Maker00022547 CALSI_Maker00028715 CALSI_Maker00029548 CALSI_Maker00035150

Cytoskeleton organisation > microfilament network > actin polymerisation > actin-depolymerizing factor (ADF) (21):
CALSI_Maker00003504, CALSI_Maker00003517, CALSI_Maker00007713, CALSI_Maker00012399, CALSI_Maker00013789, CALSI_Maker00016493, CALSI_Maker00016852, CALSI_Maker00026288, CALSI_Maker00027733, CALSI_Maker00029108, CALSI_Maker00030299, CALSI_Maker00030300, CALSI_Maker00032646, CALSI_Maker00039678, CALSI_Maker00041024, CALSI_Maker00041576, CALSI_Maker00046461, CALSI_Maker00048437, CALSI_Maker00048447, CALSI_Maker00049101, CALSI_Maker00049341

Identifier: 20.2.2
Parent bin: Cytoskeleton organisation > microfilament network
Child terms with annotated genes: Cytoskeleton organisation > microfilament network > actin polymerisation > Arp2/3 actin polymerization initiation complex (13); Cytoskeleton organisation > microfilament network > actin polymerisation > SCAR/WAVE ARP2/3-activating complex (14); Cytoskeleton organisation > microfilament network > actin polymerisation > profilin actin nucleation protein (10); Cytoskeleton organisation > microfilament network > actin polymerisation > fimbrin actin-crosslinking factor (6); Cytoskeleton organisation > microfilament network > actin polymerisation > villin actin-crosslinking factor (9); Cytoskeleton organisation > microfilament network > actin polymerisation > formin actin filament elongation factor activities (16); Cytoskeleton organisation > microfilament network > actin polymerisation > actin capping protein heterodimer (5); Cytoskeleton organisation > microfilament network > actin polymerisation > actin-depolymerizing factor (ADF) (21)
